Organism: Komagataeibacter europaeus. Proteins placed by automatic annotation (unreviewed entries).

Member: aldose 1-epimerase (EC 5.1.3.3). Genes: mro (KOEU_22720, A0A0M0EG29)
  alpha-D-glucose = beta-D-glucose [RHEA:10264]

Pathway: hexose metabolism (carbohydrate metabolism) in Komagataeibacter europaeus.
